A KEGG organism pathway
Organism: Pukyongiella litopenaei (Prokaryotes > Bacteria > Alphaproteobacteria > Pukyongiella)
Genes are placed on KEGG's reference pathway by orthology. The organism may not use every step.

## Reaction sequence 1
Step 1: Pyruvate + Thiamin diphosphate => 2-(alpha-Hydroxyethyl)thiamine diphosphate. Pyruvate + Thiamin diphosphate <=> 2-(alpha-Hydroxyethyl)thiamine diphosphate + CO2 (R00014, EC 1.2.4.1). Catalysed by pyruvate dehydrogenase E1 component subunit alpha: pdhA (C6Y53_13905); pyruvate dehydrogenase E1 component subunit beta: C6Y53_13910; pyruvate dehydrogenase E1 component: aceE (C6Y53_13975).
Step 2: 2-(alpha-Hydroxyethyl)thiamine diphosphate + Enzyme N6-(lipoyl)lysine <=> [Dihydrolipoyllysine-residue acetyltransferase] S-acetyldihydrolipoyllysine + Thiamin diphosphate (R03270, EC 1.2.4.1). Catalysed by pyruvate dehydrogenase E1 component subunit alpha: pdhA; pyruvate dehydrogenase E1 component subunit beta: C6Y53_13910; pyruvate dehydrogenase E1 component: aceE.
Step 3: [Dihydrolipoyllysine-residue acetyltransferase] S-acetyldihydrolipoyllysine => Acetyl-CoA + Enzyme N6-(dihydrolipoyl)lysine. Acetyl-CoA + Enzyme N6-(dihydrolipoyl)lysine <=> CoA + [Dihydrolipoyllysine-residue acetyltransferase] S-acetyldihydrolipoyllysine (R02569, EC 2.3.1.12). Catalysed by pyruvate dehydrogenase E2 component (dihydrolipoyllysine-residue acetyltransferase): C6Y53_13920, aceF (C6Y53_13980).
- Alternative to steps 1-3: Pyruvate => Acetyl-CoA. Pyruvate + CoA + NAD+ <=> Acetyl-CoA + CO2 + NADH + H+ (R00209, EC 1.2.1.104). Catalysed by pyruvate dehydrogenase E1 component subunit alpha: pdhA; pyruvate dehydrogenase E1 component subunit beta: C6Y53_13910; pyruvate dehydrogenase E1 component: aceE; dihydrolipoyl dehydrogenase: lpdA (C6Y53_06645), lpdA (C6Y53_13985), lpdA (C6Y53_17670); pyruvate dehydrogenase E2 component (dihydrolipoyllysine-residue acetyltransferase): C6Y53_13920, aceF.
Step 4: Enzyme N6-(dihydrolipoyl)lysine <=> Enzyme N6-(lipoyl)lysine. Enzyme N6-(dihydrolipoyl)lysine + NAD+ <=> Enzyme N6-(lipoyl)lysine + NADH + H+ (R07618, EC 1.8.1.4). Catalysed by dihydrolipoyl dehydrogenase: lpdA.

## Reaction sequence 2
Step 1: Octanoyl-[acp] => [Lipoyl-carrier protein E2]-N6-octanoyl-L-lysine. Octanoyl-[acp] + Lipoyl-carrier protein E2 <=> [Lipoyl-carrier protein E2]-N6-octanoyl-L-lysine + Acyl-carrier protein (R12427, EC 2.3.1.181). Catalysed by lipoyl(octanoyl) transferase: lipB (C6Y53_16415).
Step 2: [Lipoyl-carrier protein E2]-N6-octanoyl-L-lysine => Enzyme N6-(dihydrolipoyl)lysine. [Lipoyl-carrier protein E2]-N6-octanoyl-L-lysine + [Fe-S] cluster scaffold protein carrying a [4Fe-4S]2+ cluster + 2 S-Adenosyl-L-methionine + 2 Reduced [2Fe-2S] ferredoxin + 8 H+ <=> Enzyme N6-(dihydrolipoyl)lysine + [Fe-S] cluster scaffold protein + 2 Hydrogen sulfide + 4 Fe2+ + 2 L-Methionine + 2 5'-Deoxyadenosine + 2 Oxidized [2Fe-2S] ferredoxin (R12423, EC 2.8.1.8). Catalysed by lipoyl synthase: lipA (C6Y53_18220).
Step 3: From the substrate of step 1: Octanoyl-[acp] => [Glycine cleavage system H]-N6-octanoyl-L-lysine. Octanoyl-[acp] + Glycine cleavage system H <=> [Glycine cleavage system H]-N6-octanoyl-L-lysine + Acyl-carrier protein (R12428, EC 2.3.1.181). Catalysed by lipoyl(octanoyl) transferase: lipB.
Step 4: [Glycine cleavage system H]-N6-octanoyl-L-lysine => Dihydrolipoylprotein. [Glycine cleavage system H]-N6-octanoyl-L-lysine + [Fe-S] cluster scaffold protein carrying a [4Fe-4S]2+ cluster + 2 S-Adenosyl-L-methionine + 2 Reduced [2Fe-2S] ferredoxin + 8 H+ <=> Dihydrolipoylprotein + [Fe-S] cluster scaffold protein + 2 Hydrogen sulfide + 4 Fe2+ + 2 L-Methionine + 2 5'-Deoxyadenosine + 2 Oxidized [2Fe-2S] ferredoxin (R12424, EC 2.8.1.8). Catalysed by lipoyl synthase: lipA.

## Reaction sequence 3
Step 1: Glycine + Lipoylprotein <=> [Protein]-S8-aminomethyldihydrolipoyllysine + CO2 (R03425, EC 1.4.4.2). Catalysed by glycine cleavage system P protein (glycine dehydrogenase): gcvP (C6Y53_15555).
Step 2: [Protein]-S8-aminomethyldihydrolipoyllysine + Tetrahydrofolate <=> Dihydrolipoylprotein + 5,10-Methylenetetrahydrofolate + Ammonia (R04125, EC 2.1.2.10). Catalysed by glycine cleavage system T protein (aminomethyltransferase): gcvT (C6Y53_15545).
Step 3: Dihydrolipoylprotein <=> Lipoylprotein. Dihydrolipoylprotein + NAD+ <=> Lipoylprotein + NADH + H+ (R03815, EC 1.8.1.4). Catalysed by dihydrolipoyl dehydrogenase: lpdA.
Step 4: From the substrate of step 2: Glycine + Tetrahydrofolate => Ammonia + 5,10-Methylenetetrahydrofolate. Glycine + Tetrahydrofolate + NAD+ <=> 5,10-Methylenetetrahydrofolate + Ammonia + CO2 + NADH + H+ (R01221, EC 1.4.1.27). Catalysed by glycine cleavage system P protein (glycine dehydrogenase): gcvP; dihydrolipoyl dehydrogenase: lpdA; glycine cleavage system T protein (aminomethyltransferase): gcvT; glycine cleavage system H protein: gcvH (C6Y53_15550).

## Further reactions
- 2-Oxoglutarate + Thiamin diphosphate => 3-Carboxy-1-hydroxypropyl-ThPP. 2-Oxoglutarate + Thiamin diphosphate <=> 3-Carboxy-1-hydroxypropyl-ThPP + CO2 (R00621, EC 1.2.4.2). Catalysed by 2-oxoglutarate dehydrogenase E1 component: C6Y53_06655.
- 3-Carboxy-1-hydroxypropyl-ThPP + Enzyme N6-(lipoyl)lysine <=> [Dihydrolipoyllysine-residue succinyltransferase] S-succinyldihydrolipoyllysine + Thiamin diphosphate (R03316, EC 1.2.4.2). Catalysed by 2-oxoglutarate dehydrogenase E1 component: C6Y53_06655.
- Links Thiamin diphosphate + 3-Methyl-2-oxobutanoic acid and 2-Methyl-1-hydroxypropyl-ThPP. 3-Methyl-2-oxobutanoic acid + Thiamin diphosphate <=> 2-Methyl-1-hydroxypropyl-ThPP + CO2 (R07599, EC 1.2.4.4). Catalysed by 2-oxoisovalerate dehydrogenase E1 component: C6Y53_06765.
- Links 2-Methyl-1-hydroxypropyl-ThPP + Enzyme N6-(lipoyl)lysine and Thiamin diphosphate + [Dihydrolipoyllysine-residue (2-methylpropanoyl)transferase] S-(2-methylpropanoyl)dihydrolipoyllysine. 2-Methyl-1-hydroxypropyl-ThPP + Enzyme N6-(lipoyl)lysine <=> [Dihydrolipoyllysine-residue (2-methylpropanoyl)transferase] S-(2-methylpropanoyl)dihydrolipoyllysine + Thiamin diphosphate (R07600, EC 1.2.4.4). Catalysed by 2-oxoisovalerate dehydrogenase E1 component: C6Y53_06765.
- Links Thiamin diphosphate + 4-Methyl-2-oxopentanoate and 3-Methyl-1-hydroxybutyl-ThPP. 4-Methyl-2-oxopentanoate + Thiamin diphosphate <=> 3-Methyl-1-hydroxybutyl-ThPP + CO2 (R07601, EC 1.2.4.4). Catalysed by 2-oxoisovalerate dehydrogenase E1 component: C6Y53_06765.
- Links 3-Methyl-1-hydroxybutyl-ThPP + Enzyme N6-(lipoyl)lysine and Thiamin diphosphate + [Dihydrolipoyllysine-residue (2-methylpropanoyl)transferase] S-(3-methylbutanoyl)dihydrolipoyllysine. 3-Methyl-1-hydroxybutyl-ThPP + Enzyme N6-(lipoyl)lysine <=> [Dihydrolipoyllysine-residue (2-methylpropanoyl)transferase] S-(3-methylbutanoyl)dihydrolipoyllysine + Thiamin diphosphate (R07602, EC 1.2.4.4). Catalysed by 2-oxoisovalerate dehydrogenase E1 component: C6Y53_06765.
- Links Thiamin diphosphate + (S)-3-Methyl-2-oxopentanoic acid and 2-Methyl-1-hydroxybutyl-ThPP. (S)-3-Methyl-2-oxopentanoic acid + Thiamin diphosphate <=> 2-Methyl-1-hydroxybutyl-ThPP + CO2 (R07603, EC 1.2.4.4). Catalysed by 2-oxoisovalerate dehydrogenase E1 component: C6Y53_06765.
- Links 2-Methyl-1-hydroxybutyl-ThPP + Enzyme N6-(lipoyl)lysine and Thiamin diphosphate + [Dihydrolipoyllysine-residue (2-methylpropanoyl)transferase] S-(2-methylbutanoyl)dihydrolipoyllysine. 2-Methyl-1-hydroxybutyl-ThPP + Enzyme N6-(lipoyl)lysine <=> [Dihydrolipoyllysine-residue (2-methylpropanoyl)transferase] S-(2-methylbutanoyl)dihydrolipoyllysine + Thiamin diphosphate (R07604, EC 1.2.4.4). Catalysed by 2-oxoisovalerate dehydrogenase E1 component: C6Y53_06765.
- [Dihydrolipoyllysine-residue succinyltransferase] S-glutaryldihydrolipoyllysine => Enzyme N6-(dihydrolipoyl)lysine + Glutaryl-CoA. Glutaryl-CoA + Enzyme N6-(dihydrolipoyl)lysine <=> CoA + [Dihydrolipoyllysine-residue succinyltransferase] S-glutaryldihydrolipoyllysine (R02571, EC 2.3.1.61). Catalysed by 2-oxoglutarate dehydrogenase E2 component (dihydrolipoamide succinyltransferase): odhB (C6Y53_06650).
- [Dihydrolipoyllysine-residue succinyltransferase] S-succinyldihydrolipoyllysine => Succinyl-CoA + Enzyme N6-(dihydrolipoyl)lysine. Succinyl-CoA + Enzyme N6-(dihydrolipoyl)lysine <=> CoA + [Dihydrolipoyllysine-residue succinyltransferase] S-succinyldihydrolipoyllysine (R02570, EC 2.3.1.61). Catalysed by 2-oxoglutarate dehydrogenase E2 component (dihydrolipoamide succinyltransferase): odhB.

Name of this pathway: Lipoic acid metabolism - Pukyongiella litopenaei
KEGG pathway thas00785
Class: Metabolism > Metabolism of cofactors and vitamins

## Modules complete in this genome
- Glycine cleavage system (M00621)
- Pyruvate oxidation, pyruvate => acetyl-CoA (M00307)
- Lipoic acid biosynthesis, plants and bacteria, octanoyl-ACP => dihydrolipoyl-E2/H (M00881)
